Pyridoxal phosphate biosynthesis in Nocardioides JS614

Genome GCF_000015265.1 (Actinomycetota); 5 of 8 orthologous groups present.

- dxs, Deoxyxylulose-5-phosphate synthase (COG1154; EC 2.2.1.7): NOCA_RS15960 (WP_011756299.1, 634 aa)
  D-glyceraldehyde 3-phosphate + pyruvate + H(+) = 1-deoxy-D-xylulose 5-phosphate + CO2
- pdxK, Pyridoxal/pyridoxine/pyridoxamine kinase (COG2240; EC 2.7.1.35): NOCA_RS21735 (WP_041546801.1, 283 aa)
  pyridoxal + ATP = pyridoxal 5'-phosphate + ADP + H(+)
- pdxH, Pyridoxine/pyridoxamine 5'-phosphate oxidase (COG0259; EC 1.4.3.5): NOCA_RS05130 (WP_011754208.1, 213 aa)
  (1) pyridoxamine 5'-phosphate + O2 + H2O = pyridoxal 5'-phosphate + H2O2 + NH4(+). (2) pyridoxine 5'-phosphate + O2 = pyridoxal 5'-phosphate + H2O2
- SNZ1, Pyridoxal 5'-phosphate synthase subunit PdxS (COG0214; EC 4.3.3.6): NOCA_RS13535 (WP_011755827.1, 309 aa)
  aldehydo-D-ribose 5-phosphate + D-glyceraldehyde 3-phosphate + L-glutamine = pyridoxal 5'-phosphate + L-glutamate + phosphate + 3 H2O + H(+)
- SNZ2, Pyridoxal 5'-phosphate synthase subunit PdxT (glutamine amidotransferase) (COG0311; EC 4.3.3.6): NOCA_RS13540 (WP_011755828.1, 201 aa)
  aldehydo-D-ribose 5-phosphate + D-glyceraldehyde 3-phosphate + L-glutamine = pyridoxal 5'-phosphate + L-glutamate + phosphate + 3 H2O + H(+)
Not found in this genome: PdxB (COG1052), pdxA (COG1995), pdxJ (COG0854)
